Organism: Corynebacterium wankanglinii. Proteins placed by automatic annotation (unreviewed entries).

Sub-pathway: IMP from 5-formamido-1-(5-phospho-D-ribosyl)imidazole-4-carboxamide
Step 1 of 1: IMP cyclohydrolase (EC 3.5.4.10); phosphoribosylaminoimidazolecarboxamide formyltransferase (EC 2.1.2.3). Genes: purH (HMA55_05675, A0A7H0KBJ2)
  IMP + H2O = 5-formamido-1-(5-phospho-D-ribosyl)imidazole-4-carboxamide [RHEA:18445]
  (6R)-10-formyltetrahydrofolate + 5-amino-1-(5-phospho-beta-D-ribosyl)imidazole-4-carboxamide = 5-formamido-1-(5-phospho-D-ribosyl)imidazole-4-carboxamide + (6S)-5,6,7,8-tetrahydrofolate [RHEA:22192]

Sub-pathway: N(1)-(5-phospho-D-ribosyl)glycinamide from 5-phospho-alpha-D-ribose 1-diphosphate
Step 1 of 2: amidophosphoribosyltransferase (EC 2.4.2.14). Genes: purF (HMA55_09335, A0A7V9A2F7)
  5-phospho-beta-D-ribosylamine + L-glutamate + diphosphate = 5-phospho-alpha-D-ribose 1-diphosphate + L-glutamine + H2O [RHEA:14905]
Step 2 of 2: phosphoribosylamine--glycine ligase (EC 6.3.4.13). Genes: purD (HMA55_09415, A0A7V8UVG2)
  5-phospho-beta-D-ribosylamine + glycine + ATP = N(1)-(5-phospho-beta-D-ribosyl)glycinamide + ADP + phosphate + H(+) [RHEA:17453]

Sub-pathway: N(2)-formyl-N(1)-(5-phospho-D-ribosyl)glycinamide from N(1)-(5-phospho-D-ribosyl)glycinamide (10-formyl THF route)
Step 1 of 1: phosphoribosylglycinamide formyltransferase 1 (EC 2.1.2.2). Genes: purN (HMA55_05670, A0A7H0KC76)
  N(1)-(5-phospho-beta-D-ribosyl)glycinamide + (6R)-10-formyltetrahydrofolate = N(2)-formyl-N(1)-(5-phospho-beta-D-ribosyl)glycinamide + (6S)-5,6,7,8-tetrahydrofolate + H(+) [RHEA:15053]

Sub-pathway: 5-amino-1-(5-phospho-D-ribosyl)imidazole from N(2)-formyl-N(1)-(5-phospho-D-ribosyl)glycinamide
Step 1 of 2: phosphoribosylformylglycinamidine synthase (EC 6.3.5.3). Genes: purL (HMA55_09350, A0A7V9A2C0), purS (HMA55_09360, A0A7V9A2E7)
  N(2)-formyl-N(1)-(5-phospho-beta-D-ribosyl)glycinamide + L-glutamine + ATP + H2O = 2-formamido-N(1)-(5-O-phospho-beta-D-ribosyl)acetamidine + L-glutamate + ADP + phosphate + H(+) [RHEA:17129]
Step 1 of 2: phosphoribosylformylglycinamidine synthase (EC 6.3.5.3); glutaminase (EC 3.5.1.2). Genes: purQ (HMA55_09355, A0A7V9A2P4)
  N(2)-formyl-N(1)-(5-phospho-beta-D-ribosyl)glycinamide + L-glutamine + ATP + H2O = 2-formamido-N(1)-(5-O-phospho-beta-D-ribosyl)acetamidine + L-glutamate + ADP + phosphate + H(+) [RHEA:17129]
  L-glutamine + H2O = L-glutamate + NH4(+) [RHEA:15889]
Step 2 of 2: phosphoribosylformylglycinamidine cyclo-ligase (EC 6.3.3.1). Genes: purM (HMA55_09330, A0A7V8UVE8)
  2-formamido-N(1)-(5-O-phospho-beta-D-ribosyl)acetamidine + ATP = 5-amino-1-(5-phospho-beta-D-ribosyl)imidazole + ADP + phosphate + H(+) [RHEA:23032]

Sub-pathway: 5-amino-1-(5-phospho-D-ribosyl)imidazole-4-carboxylate from 5-amino-1-(5-phospho-D-ribosyl)imidazole (N5-CAIR route)
Step 1 of 2: 5-(carboxyamino)imidazole ribonucleotide synthase (EC 6.3.4.18). Genes: purK (HMA55_02910, A0A7H0KC63)
  5-amino-1-(5-phospho-beta-D-ribosyl)imidazole + hydrogencarbonate + ATP = 5-carboxyamino-1-(5-phospho-D-ribosyl)imidazole + ADP + phosphate + 2 H(+) [RHEA:19317]
Step 2 of 2: 5-(carboxyamino)imidazole ribonucleotide mutase (EC 5.4.99.18). Genes: purE (HMA55_02915, A0A7V8UT35)
  5-carboxyamino-1-(5-phospho-D-ribosyl)imidazole + H(+) = 5-amino-1-(5-phospho-D-ribosyl)imidazole-4-carboxylate [RHEA:13193]

Sub-pathway: 5-amino-1-(5-phospho-D-ribosyl)imidazole-4-carboxamide from 5-amino-1-(5-phospho-D-ribosyl)imidazole-4-carboxylate
Step 1 of 2: phosphoribosylaminoimidazolesuccinocarboxamide synthase (EC 6.3.2.6). Genes: purC (HMA55_09400, A0A7V8UVH1)
  5-amino-1-(5-phospho-D-ribosyl)imidazole-4-carboxylate + L-aspartate + ATP = (2S)-2-[5-amino-1-(5-phospho-beta-D-ribosyl)imidazole-4-carboxamido]succinate + ADP + phosphate + 2 H(+) [RHEA:22628]
Step 2 of 2: adenylosuccinate lyase (EC 4.3.2.2). Genes: HMA55_09410 (A0A7V9A2G2)
  N(6)-(1,2-dicarboxyethyl)-AMP = fumarate + AMP [RHEA:16853]
  (2S)-2-[5-amino-1-(5-phospho-beta-D-ribosyl)imidazole-4-carboxamido]succinate = 5-amino-1-(5-phospho-beta-D-ribosyl)imidazole-4-carboxamide + fumarate [RHEA:23920]

Pathway: IMP biosynthesis via de novo pathway (purine metabolism) in Corynebacterium wankanglinii.
